EMBL GEMs Photobacterium halotolerans DSM 18316: Glycine and Serine Metabolism
Organism: Photobacterium halotolerans DSM 18316
10 reactions and 12 genes.
The model file names no subsystems; reactions are grouped by the subsystem or pathway that their identifiers have in BiGG, VMH, KEGG or MetaCyc, so a group may be only a fragment of its pathway.

1. Alanine glyoxylate aminotransferase  irreversible (AGTi), EC 2.6.1.44
   L-Alanine + Glyoxylate <=> Glycine + Pyruvate  (cytosol)
   Genes: WP_027252168.1

2. Glycine hydroxymethyltransferase, reversible (GHMT2r), EC 2.1.2.1
   L-Serine + 5,6,7,8-Tetrahydrofolate <=> Glycine + H2O + 5,10-Methylenetetrahydrofolate  (cytosol)
   Genes: WP_027251067.1 or WP_027252934.1

3. Glycine C-acetyltransferase (GLYAT), EC 2.3.1.37
   Acetyl-CoA + Glycine <=> L-2-Amino-3-oxobutanoate + CoA  (cytosol)
   Genes: WP_027250582.1

4. Glycerate kinase (GLYCK2), EC 2.7.1.31
   ATP + (R)-Glycerate => D-Glycerate 2-phosphate + ADP + H+  (cytosol)
   Genes: WP_027252420.1

5. Phosphoglycerate dehydrogenase (PGCD), EC 1.1.1.95
   3-Phospho-D-glycerate + NAD+ => 3-Phosphohydroxypyruvate + H+ + NADH  (cytosol)
   Genes: WP_027253591.1

6. Phosphoserine transaminase (PSERT), EC 2.6.1.52
   3-Phosphohydroxypyruvate + L-Glutamate => 2-Oxoglutarate + O-Phospho-L-serine  (cytosol)
   Genes: WP_027253373.1

7. Phosphoserine phosphatase (L-serine) (PSP_L), EC 3.1.3.3
   H2O + O-Phospho-L-serine => Phosphate + L-Serine  (cytosol)
   Genes: WP_027253040.1

8. L-serine deaminase (SERD_L), EC 4.3.1.19
   L-Serine => Ammonium + Pyruvate  (cytosol)
   Genes: WP_027251724.1 or WP_027253334.1

9. D-serine deaminase (SERD_D), EC 4.3.1.18
   D-Serine => Ammonium + Pyruvate  (cytosol)
   Genes: WP_027251376.1

10. L-threonine dehydrogenase (THRD), EC 1.1.1.103
   NAD+ + L-Threonine => L-2-Amino-3-oxobutanoate + H+ + NADH  (cytosol)
   Genes: WP_027250583.1

Genes: WP_027252168.1, WP_027251067.1, WP_027252934.1, WP_027250582.1, WP_027252420.1, WP_027253591.1, WP_027253373.1, WP_027253040.1, WP_027251376.1, WP_027251724.1, WP_027253334.1, WP_027250583.1